Pathway: Chloroalkane and chloroalkene degradation - Agathobaculum sp. NTUH-O15-33
KEGG pathway agat00625
Organism: Agathobaculum sp. NTUH-O15-33 (Prokaryotes > Bacteria > Clostridia > Agathobaculum)
Derived from the reference map by orthology, which does not show that the pathway is active here.
Class: Metabolism > Xenobiotics biodegradation and metabolism

[Reactions]
* Chloroacetaldehyde => Chloroacetic acid. Chloroacetaldehyde + NAD+ + H2O <=> Chloroacetic acid + NADH + H+ (R05286, EC 1.2.1.3). Catalysed by aldehyde dehydrogenase (NAD+): RWV98_04200.
* trans-3-Chloroallyl aldehyde => trans-3-Chloroacrylic acid. trans-3-Chloroallyl aldehyde + H2O <=> trans-3-Chloroacrylic acid + 2 H+ (R05237, EC 1.2.1.3). Catalysed by aldehyde dehydrogenase (NAD+): RWV98_04200.
* cis-3-Chloroallyl aldehyde => cis-3-Chloroacrylic acid. cis-3-Chloroallyl aldehyde + H2O <=> cis-3-Chloroacrylic acid + 2 H+ (R05238, EC 1.2.1.3). Catalysed by aldehyde dehydrogenase (NAD+): RWV98_04200.
